Lelliottia_amnigena_S34_bc34_testmultiplegenomes (TheMEMOLab/SalmonMicrobialGenomeAtlas_SMGA): Vitamin B6 metabolism
Organism: Lelliottia amnigena
14 reactions and 16 genes.

reaction | equation | compartment | EC | gene rule | PMID
Erythrose 4-phosphate dehydrogenase | D-Erythrose 4-phosphate + H2O + NAD+ <-> 4-Phospho-D-erythronate + 2 H+ + NADH | cytosol | 1.2.1.72 | Lelliottia_amnigena_S34_bc34__testmultiplegenomes.RAST.CDS.3741 | -
Erythronate 4-phosphate (4per) dehydrogenase | 4-Phospho-D-erythronate + NAD+ <-> H+ + NADH + 2-Oxo-3-hydroxy-4-phosphobutanoate | cytosol | 1.1.1.290 | Lelliottia_amnigena_S34_bc34__testmultiplegenomes.RAST.CDS.3032 | -
O-Phospho-4-hydroxy-L-threonine:2-oxoglutarate aminotransferase | L-glutamate + 2-Oxo-3-hydroxy-4-phosphobutanoate <-> 2-Oxoglutarate + O-Phospho-4-hydroxy-L-threonine | cytosol | 2.6.1.52 | Lelliottia_amnigena_S34_bc34__testmultiplegenomes.RAST.CDS.552 | -
4-Hydroxy-L-threonine synthase | H2O + O-Phospho-4-hydroxy-L-threonine -> 4-Hydroxy-L-threonine + phosphate | cytosol | 4.2.3, 4.2.3.1 | Lelliottia_amnigena_S34_bc34__testmultiplegenomes.RAST.CDS.5575 | -
NAD-dependent threonine 4-phosphate dehydrogenase | NAD+ + O-Phospho-4-hydroxy-L-threonine <-> 2-Amino-3-oxo-4-phosphonooxybutyrate + H+ + NADH | cytosol | - | Lelliottia_amnigena_S34_bc34__testmultiplegenomes.RAST.CDS.5622 | -
4-(phosphonooxy)threonine:NAD oxidoreductase | NAD+ + O-Phospho-4-hydroxy-L-threonine <-> 3-Amino-2-oxopropyl phosphate + CO2 + NADH | cytosol | - | Lelliottia_amnigena_S34_bc34__testmultiplegenomes.RAST.CDS.5622 | -
pyridoxine 5-phosphate synthase | 3-Amino-2-oxopropyl phosphate + 1-deoxy-D-xylulose 5-phosphate -> 2 H2O + H+ + Pyridoxine 5-phosphate + phosphate | cytosol | - | Lelliottia_amnigena_S34_bc34__testmultiplegenomes.RAST.CDS.3262 | -
Pyridoxine 5-Phosphate Oxidase | O2 + Pyridoxine 5-phosphate -> Hydrogen peroxide + Pyridoxal 5-phosphate | cytosol | - | Lelliottia_amnigena_S34_bc34__testmultiplegenomes.RAST.CDS.1158 | -
Pyridoxal 5-Phosphate Phosphatase | H2O + Pyridoxal 5-phosphate -> phosphate + Pyridoxal | cytosol | 3.1.3.74 | (Lelliottia_amnigena_S34_bc34__testmultiplegenomes.RAST.CDS.260 or Lelliottia_amnigena_S34_bc34__testmultiplegenomes.RAST.CDS.259) or (Lelliottia_amnigena_S34_bc34__testmultiplegenomes.RAST.CDS.4586 or Lelliottia_amnigena_S34_bc34__testmultiplegenomes.RAST.CDS.4881 or Lelliottia_amnigena_S34_bc34__testmultiplegenomes.RAST.CDS.4587) or Lelliottia_amnigena_S34_bc34__testmultiplegenomes.RAST.CDS.5954 | -
Pyridoxal Kinase | ATP + Pyridoxal -> ADP + H+ + Pyridoxal 5-phosphate | cytosol | 2.7.1.35 | Lelliottia_amnigena_S34_bc34__testmultiplegenomes.RAST.CDS.3097 or Lelliottia_amnigena_S34_bc34__testmultiplegenomes.RAST.CDS.1160 or Lelliottia_amnigena_S34_bc34__testmultiplegenomes.RAST.CDS.3098 | -
pyridoxine 5-phosphate oxidase (anaerboic | NAD+ + Pyridoxine 5-phosphate -> H+ + NADH + Pyridoxal 5-phosphate | cytosol | - | - | -
Pyridoxamine Kinase | ATP + Pyridoxamine -> ADP + H+ + Pyridoxamine 5-phosphate | cytosol | 2.7.1.35 | Lelliottia_amnigena_S34_bc34__testmultiplegenomes.RAST.CDS.3097 or Lelliottia_amnigena_S34_bc34__testmultiplegenomes.RAST.CDS.1160 or Lelliottia_amnigena_S34_bc34__testmultiplegenomes.RAST.CDS.3098 | -
Pyridoxamine 5-Phosphate Oxidase | H2O + O2 + Pyridoxamine 5-phosphate -> Hydrogen peroxide + Ammonium + Pyridoxal 5-phosphate | cytosol | - | Lelliottia_amnigena_S34_bc34__testmultiplegenomes.RAST.CDS.1158 | -
Pyridoxine Kinase | ATP + Pyridoxine -> ADP + H+ + Pyridoxine 5-phosphate | cytosol | 2.7.1.35 | Lelliottia_amnigena_S34_bc34__testmultiplegenomes.RAST.CDS.3098 or Lelliottia_amnigena_S34_bc34__testmultiplegenomes.RAST.CDS.1160 or Lelliottia_amnigena_S34_bc34__testmultiplegenomes.RAST.CDS.3097 | -

Genes: Lelliottia_amnigena_S34_bc34__testmultiplegenomes.RAST.CDS.5575, Lelliottia_amnigena_S34_bc34__testmultiplegenomes.RAST.CDS.3741, Lelliottia_amnigena_S34_bc34__testmultiplegenomes.RAST.CDS.552, Lelliottia_amnigena_S34_bc34__testmultiplegenomes.RAST.CDS.1158, Lelliottia_amnigena_S34_bc34__testmultiplegenomes.RAST.CDS.3262, Lelliottia_amnigena_S34_bc34__testmultiplegenomes.RAST.CDS.3032, Lelliottia_amnigena_S34_bc34__testmultiplegenomes.RAST.CDS.5622, Lelliottia_amnigena_S34_bc34__testmultiplegenomes.RAST.CDS.3097, Lelliottia_amnigena_S34_bc34__testmultiplegenomes.RAST.CDS.1160, Lelliottia_amnigena_S34_bc34__testmultiplegenomes.RAST.CDS.3098, Lelliottia_amnigena_S34_bc34__testmultiplegenomes.RAST.CDS.260, Lelliottia_amnigena_S34_bc34__testmultiplegenomes.RAST.CDS.259, Lelliottia_amnigena_S34_bc34__testmultiplegenomes.RAST.CDS.4586, Lelliottia_amnigena_S34_bc34__testmultiplegenomes.RAST.CDS.4881, Lelliottia_amnigena_S34_bc34__testmultiplegenomes.RAST.CDS.4587, Lelliottia_amnigena_S34_bc34__testmultiplegenomes.RAST.CDS.5954